Methionine Metabolism in Modestobacter marinus BC501
Subsystem of EMBL GEMs Modestobacter marinus BC501, a genome-scale metabolic model of Modestobacter marinus BC501. It holds 16 reactions and 14 genes.
The model file names no subsystems; reactions are grouped by the subsystem or pathway that their identifiers have in BiGG, VMH, KEGG or MetaCyc, so a group may be only a fragment of its pathway.

1. Homoserine O trans acetylase (HSERTA), EC 2.3.1.31
   Acetyl-CoA + L-Homoserine <=> CoA + O Acetyl L homoserine  (cytosol)
   Genes: WP_014738453.1 or WP_014739373.1 or WP_014743257.1

2. O acetylhomoserine  thiol  lyase (AHSERL2), EC 2.5.1.49
   Hydrogen sulfide + O Acetyl L homoserine => Acetate + H+ + L-Homocysteine  (cytosol)
   Genes: WP_014738453.1

3. Adenosylhomocysteinase (AHCi), EC 3.3.1.1
   S-Adenosyl-L-homocysteine + H2O <=> Adenosine + L-Homocysteine  (cytosol)
   Genes: WP_014742630.1

4. Cystathionine beta synthase (CYSTS), EC 4.2.1.22
   L-Homocysteine + L-Serine => L-Cystathionine + H2O  (cytosol)
   Genes: WP_014742550.1

5. Cystathionine b-lyase (CYSTL), EC 4.4.1.8
   L-Cystathionine + H2O => L-Homocysteine + Ammonium + Pyruvate  (cytosol)
   Genes: WP_014743256.1 or WP_085984764.1

6. Homocysteine S-methyltransferase (HCYSMT), EC 2.1.1.10
   S-Adenosyl-L-methionine + L-Homocysteine => S-Adenosyl-L-homocysteine + H+ + L-Methionine  (cytosol)
   Genes: WP_014741249.1 or WP_014742929.1

7. Methionine adenosyltransferase (METAT), EC 2.5.1.6
   ATP + H2O + L-Methionine => S-Adenosyl-L-methionine + Phosphate + Diphosphate  (cytosol)
   Genes: WP_014741308.1

8. Methionine oxidation (spontaneous) (METOX1s)
   Hydrogen peroxide + L-Methionine => H2O + L-Methionine Sulfoxide  (cytosol)
   Genes: none (spontaneous)

9. L-methionine-S-oxide reductase (METSOXR1), EC 1.8.4.14
   L-Methionine Sulfoxide + Reduced thioredoxin => H2O + L-Methionine + Oxidized thioredoxin  (cytosol)
   Genes: WP_041795141.1

10. Methionine oxidation 2 (spontaneous) (METOX2s)
   Hydrogen peroxide + L-Methionine => H2O + L-methionine-R-sulfoxide  (cytosol)
   Genes: none (spontaneous)

11. L-methionine-R-sulfoxide reductase (METSOXR2), EC 1.8.4.14
   L-methionine-R-sulfoxide + Reduced thioredoxin => H2O + L-Methionine + Oxidized thioredoxin  (cytosol)
   Genes: WP_014741884.1

12. Methionine synthase (METS), EC 2.1.1.13
   5-Methyltetrahydrofolate + L-Homocysteine => H+ + L-Methionine + 5,6,7,8-Tetrahydrofolate  (cytosol)
   Genes: WP_014740613.1 or WP_014742216.1

13. METS (METS_1), EC 2.1.1.13
   5-Methyltetrahydrofolate + L-Homocysteine => L-Methionine + 5,6,7,8-Tetrahydrofolate  (cytosol)
   Genes: WP_014740613.1

14. Homoserine O-succinyltransferase (HSST), EC 2.3.1.46
   L-Homoserine + Succinyl-CoA => CoA + O-Succinyl-L-homoserine  (cytosol)

15. O-succinylhomoserine lyase (L-cysteine) (SHSL1), EC 2.5.1.48
   L-Cysteine + O-Succinyl-L-homoserine => L-Cystathionine + H+ + Succinate  (cytosol)
   Genes: WP_014738453.1

16. O-succinylhomoserine lyase (H2S) (SHSL2r), EC 2.5.1.48
   Hydrogen sulfide + O-Succinyl-L-homoserine => H+ + L-Homocysteine + Succinate  (cytosol)
   Genes: WP_014738453.1